UMP biosynthesis via salvage pathway in Falsiruegeria litorea R37

Class: Pyrimidine metabolism. Proteins placed by automatic annotation (unreviewed entries).

Sub-pathway: UMP from uracil
Step 1 of 1: uracil phosphoribosyltransferase (EC 2.4.2.9). Genes: upp (TRL7639_02976, A0A1Y5T7W1)
  UMP + diphosphate = 5-phospho-alpha-D-ribose 1-diphosphate + uracil [RHEA:13017]
